Hyaluronan biosynthesis in Chloebia gouldiae

Class: Glycan biosynthesis. Proteins placed by automatic annotation (unreviewed entries).

Member: hyaluronan synthase (EC 2.4.1.212). Genes: DV515_00000508 (A0A3L8T110)
  N-acetyl-beta-D-glucosaminyl-(1->4)-[hyaluronan](n) + UDP-alpha-D-glucuronate = [hyaluronan](n+1) + UDP + H(+) [RHEA:12528]
  [hyaluronan](n) + UDP-N-acetyl-alpha-D-glucosamine = N-acetyl-beta-D-glucosaminyl-(1->4)-[hyaluronan](n) + UDP + H(+) [RHEA:20465]
